Organism: Prasinoderma coloniale
Source: MapMan bin assignment (PLAZA 5.0)

Factor (1):
PRCOL_00000196

Factor (1):
PRCOL_00001463

Factor (1):
PRCOL_00002697

Factor (1):
PRCOL_00000917

MapMan bin: Protein biosynthesis > ribosome biogenesis > small ribosomal subunit (SSU) > SSU processome > pre-40S ribosomal subunit nuclear assembly > UtpB module
Identifier: 17.1.3.2.1.3
Parent bin: Protein biosynthesis > ribosome biogenesis > small ribosomal subunit (SSU) > SSU processome > pre-40S ribosomal subunit nuclear assembly
Child terms with annotated genes: Protein biosynthesis > ribosome biogenesis > small ribosomal subunit (SSU) > SSU processome > pre-40S ribosomal subunit nuclear assembly > UtpB module > assembly factor (UTP18) (1); Protein biosynthesis > ribosome biogenesis > small ribosomal subunit (SSU) > SSU processome > pre-40S ribosomal subunit nuclear assembly > UtpB module > assembly factor (UTP12) (1); Protein biosynthesis > ribosome biogenesis > small ribosomal subunit (SSU) > SSU processome > pre-40S ribosomal subunit nuclear assembly > UtpB module > assembly factor (TOZ) (1); Protein biosynthesis > ribosome biogenesis > small ribosomal subunit (SSU) > SSU processome > pre-40S ribosomal subunit nuclear assembly > UtpB module > assembly factor (PWP2/UTP1) (1)
